Organism: Moelleriella libera RCEF 2490. Proteins placed by automatic annotation (unreviewed entries).

Sub-pathway: succinate from succinyl-CoA (ligase route)
Step 1 of 1: succinate--CoA ligase (ADP-forming) (EC 6.2.1.5). Genes: AAL_01181 (A0A166VIZ8), AAL_06091 (A0A167ZC46)
  succinate + ATP + CoA = succinyl-CoA + ADP + phosphate [RHEA:17661]

Sub-pathway: fumarate from succinate (eukaryal route)
Step 1 of 1: succinate dehydrogenase (EC 1.3.5.1). Genes: AAL_00312 (A0A166UQU0), AAL_07241 (A0A167XWF0)
  a quinone + succinate = fumarate + a quinol [RHEA:40523]

Not placed at a step:
Other members. Genes: AAL_08177 (A0A167VYS4), AAL_08187 (A0A167VYZ9)

Pathway: tricarboxylic acid cycle (carbohydrate metabolism) in Moelleriella libera RCEF 2490.
